A KEGG organism pathway
Organism: Pieris brassicae (large cabbage white) (Eukaryotes > Animals > Insects > Lepidoptera)
Genes are placed on KEGG's reference pathway by orthology. The organism may not use every step.

Interactions and regulation (reference wiring, genes placed by orthology)
* Key: -> activation, -| inhibition, => induced expression, =| repressed expression, --- binding, -+- dissociation, ..> indirect effect, -/- lost interaction, ... state change.
* Notum -| Wnt6 group (Wnt6, Wnt2, Wnt10, wg, 123710591 [WNT4], 123710891 [WNT5], 123717626 [WNT11])
* Wnt6 group -> fz4 group (fz4, fz2, fz, 123713749 [FZD9_10]); arr
* arr --- fz4 group
* fz4 group ..> dsh
* dsh -| sgg
* dsh --- CkIIalpha/CkIIbeta/123711122 [CSNK2B]
* sgg -| arm (phosphorylation)
* arm -> pan
* pan => Myc; Jra; cycD/123715496 [CCND3]
* Pka-C1 group (Pka-C1, 123708105 [PKA], 123715450 [PKA], 123715451 [PKA], 123715452 [PKA]) --- Psn
* Pka-C1 group -| sgg
* Pka-C1 group phosphorylates arm
* Psn -> arm
* CKIalpha --- Axn; arm
* Axn --- dco; dsh; sgg; 123709028 [APC]; arm
* 123709028 [APC] --- arm; dsh
* 123720653 [LZTS2] -| arm
* Tak1 phosphorylates nmo
* nmo -| pan (phosphorylation)
* pont --- pan; arm
* Med -> pan
* nej --- pan
* shf -| Wnt6 group
* 123710051 [BAMBI] -> arr; fz4 group (binding/association)
* 123710051 [BAMBI] -> dsh
* nkd -> dsh
* nkd -| dsh
* dsh ..> Mtl/RhoL/123708194 [RAC1]
* dsh --- Vang; esn
* esn --- Vang
* Mtl/RhoL/123708194 [RAC1] -> bsk
* 123709028 [APC] --- SkpA
* SkpA --- ebi/123718380 [TBL1]
* ebi/123718380 [TBL1] --- 123709028 [APC]
* ebi/123718380 [TBL1] ubiquitinates arm
* 123708185 [SIAH1]/123710200 [SIAH1] --- 123713420 [CACYBP]; arm
* 123713420 [CACYBP] --- SkpA
* slmb ubiquitinates arm
* slmb --- SkpA
* SkpA --- Cul1
* Cul1 --- Roc1a
* CtBP -| pan
* Gro/123706843 [GRO] -| pan
* p120ctn -| pan
* Rho1 ..> bsk
* Rho1 -+- DAAM
* DAAM --- dsh
* 123717626 [WNT11] -> fz4 group
* fz4 group --- Ror; Drl-2/dnt
* 123710891 [WNT5] -> fz4 group
* fz4 group ..> norpA/Plc21C
* norpA/Plc21C is linked to CaMKII, Cna/CanB and Pkc53E via Calcium cation

Genes
* wg (123709136): protein Wnt-1 [K03209]
* 123710591: protein wingless-like [K00408]
* 123710891: protein Wnt-5b-like isoform X1 [K00444]
* Wnt6 (123708790): protein Wnt-6 isoform X1 [K00445]
* Wnt2 (123710903): protein Wnt-7b isoform X1 [K00572]
* Wnt10 (123708392): protein Wnt-10a [K01357]
* 123717626: protein Wnt-11-like [K01384]
* Notum (123713497): palmitoleoyl-protein carboxylesterase NOTUM isoform X1 [K19882; EC 3.1.1.98]
* shf (123714737): protein shifted isoform X1 [K01691]
* dally (123717801): division abnormally delayed protein isoform X1 [K02306]
* rk (123717849): lutropin-choriogonadotropic hormone receptor isoform X1 [K08399]
* fz (123712540): frizzled-7 [K02432]
* fz4 (123713683): frizzled-4-like isoform X1 [K02354]
* fz2 (123710478): frizzled-2 [K02375]
* 123713749: frizzled-10 [K02842]
* arr (123711805): low-density lipoprotein receptor-related protein 6 [K03068]
* 123710051: BMP and activin membrane-bound inhibitor homolog isoform X1 [K10162]
* dco (123714839): casein kinase I [K08960; EC 2.7.11.1]
* dsh (123717944): segment polarity protein dishevelled homolog DVL-3 [K02353]
* CkIIalpha (123716157): casein kinase II subunit alpha isoform X1 [K03097; EC 2.7.11.1]
* CkIIbeta (123709420): casein kinase II subunit beta [K03115]
* 123711122: casein kinase II subunit beta-like [K03115]
* nkd (123716432): protein naked cuticle homolog [K03213]
* sgg (123706937): glycogen synthase kinase-3 beta-like isoform X1 [K03083; EC 2.7.11.26]
* arm (123710667): armadillo segment polarity protein isoform X1 [K02105]
* Axn (123708225): axin [K02157]
* 123709028: adenomatous polyposis coli protein-like isoform X1 [K02085]
* CKIalpha (123720745): casein kinase I-like isoform X1 [K08957; EC 2.7.11.1]
* pan (123714889): protein pangolin, isoforms A/H/I/S isoform X1 [K04491]
* 123720653: leucine zipper putative tumor suppressor 2 homolog isoform X1 [K26471]
* CtBP (123720833): C-terminal-binding protein [K04496; EC 1.1.1.428]
* 123706843: protein groucho-like isoform X1 [K04497]
* Gro (123707228): protein groucho-like isoform X1 [K04497]
* p120ctn (123710773): catenin delta-2 isoform X1 [K23491]
* nej (123711439): CREB-binding protein isoform X1 [K04498; EC 2.3.1.48]
* pont (123707046): ruvB-like helicase 1 [K04499; EC 5.6.2.4]
* Med (123709422): mothers against decapentaplegic homolog 4 isoform X1 [K04501]
* Smox (123718478): mothers against decapentaplegic homolog 3 isoform X1 [K23605]
* Tak1 (123708878): mitogen-activated protein kinase kinase kinase 7-like [K04427; EC 2.7.11.25]
* nmo (123717552): LOW QUALITY PROTEIN: serine/threonine-protein kinase NLK-like [K04468; EC 2.7.11.24]
* Myc (123709914): myc proto-oncogene protein [K04377]
* Jra (123716299): transcription factor jun-D [K04448]
* cycD (123715232): G1/S-specific cyclin-D2-like [K10151]
* 123715496: G1/S-specific cyclin-D3 [K10152]
* Psn (123716638): presenilin-1 isoform X1 [K04505; EC 3.4.23.-]
* 123708105: cAMP-dependent protein kinase catalytic subunit 1-like [K04345; EC 2.7.11.11]
* 123715450: cAMP-dependent protein kinase catalytic subunit alpha-like [K04345; EC 2.7.11.11]
* 123715451: cAMP-dependent protein kinase catalytic subunit 1-like [K04345; EC 2.7.11.11]
* 123715452: cAMP-dependent protein kinase catalytic subunit gamma-like [K04345; EC 2.7.11.11]
* Pka-C1 (123719790): cAMP-dependent protein kinase catalytic subunit 1 [K04345; EC 2.7.11.11]
* 123708185: E3 ubiquitin-protein ligase SIAH1A-like [K04506; EC 2.3.2.27]
* 123710200: E3 ubiquitin-protein ligase siah-1 [K04506; EC 2.3.2.27]
* 123713420: calcyclin-binding protein [K04507]
* SkpA (123714823): S-phase kinase-associated protein 1 [K03094]
* ebi (123717698): LOW QUALITY PROTEIN: F-box-like/WD repeat-containing protein TBL1XR1 [K04508]
* 123718380: F-box-like/WD repeat-containing protein TBL1XR1 isoform X1 [K04508]
* slmb (123717983): beta-TrCP isoform X1 [K03362]
* Cul1 (123717136): cullin-1 isoform X1 [K03347]
* Roc1a (123714871): RING-box protein 1A [K03868; EC 2.3.2.32]
* stan (123713956): protocadherin-like wing polarity protein stan isoform X1 [K04600]
* Vang (123720142): vang-like protein 1 [K04510]
* esn (123715276): protein prickle-like isoform X1 [K04511]
* DAAM (123720347): disheveled-associated activator of morphogenesis 1 isoform X1 [K04512]
* Rho1 (123712702): ras-like GTP-binding protein Rho1 isoform X1 [K04513]
* 123708194: ras-related protein Rac1 [K04392]
* Mtl (123708647): ras-related C3 botulinum toxin substrate 1 [K04392]
* RhoL (123717683): ras-like GTP-binding protein RhoL [K04392]
* bsk (123713134): stress-activated protein kinase JNK isoform X1 [K04440; EC 2.7.11.24]
* Ror (123720714): tyrosine-protein kinase transmembrane receptor Ror [K05122; EC 2.7.10.1]
* Drl-2 (123714360): tyrosine-protein kinase Drl [K05128; EC 2.7.10.1]
* dnt (123714365): tyrosine-protein kinase Drl [K05128; EC 2.7.10.1]
* norpA (123707048): 1-phosphatidylinositol 4,5-bisphosphate phosphodiesterase isoform X1 [K05858; EC 3.1.4.11]
* Plc21C (123718988): 1-phosphatidylinositol 4,5-bisphosphate phosphodiesterase classes I and II isoform X1 [K05858; EC 3.1.4.11]
* CaMKII (123708126): calcium/calmodulin-dependent protein kinase type II alpha chain [K04515; EC 2.7.11.17]
* Cna (123710835): serine/threonine-protein phosphatase 2B catalytic subunit 3-like [K04348; EC 3.1.3.16]
* CanB (123714048): calcineurin subunit B type 2 isoform X1 [K06268]
* Pkc53E (123710462): protein kinase C, brain isozyme isoform X1 [K02677; EC 2.7.11.13]

Compounds on the reference map, across all species
Calcium cation

Name of this pathway: Wnt signaling pathway - Pieris brassicae (large cabbage white)
KEGG pathway pbx04310
Class: Environmental Information Processing > Signal transduction

Wnt proteins are secreted morphogens that are required for basic developmental processes, such as cell-fate specification, progenitor-cell proliferation and the control of asymmetric cell division, in many different species and organs. There are at least three different Wnt pathways: the canonical pathway, the planar cell polarity (PCP) pathway and the Wnt/Ca2+ pathway. In the canonical Wnt pathway, the major effect of Wnt ligand binding to its receptor is the stabilization of cytoplasmic beta-catenin through inhibition of the bea-catenin degradation complex. Beta-catenin is then free to enter the nucleus and activate Wnt-regulated genes through its interaction with TCF (T-cell factor) family transcription factors and concomitant recruitment of coactivators. Planar cell polarity (PCP) signaling leads to the activation of the small GTPases RHOA (RAS homologue gene-family member A) and RAC1, which activate the stress kinase JNK (Jun N-terminal kinase) and ROCK (RHO-associated coiled-coil-containing protein kinase 1) and leads to remodelling of the cytoskeleton and changes in cell adhesion and motility. WNT-Ca2+ signalling is mediated through G proteins and phospholipases and leads to transient increases in cytoplasmic free calcium that subsequently activate the kinase PKC (protein kinase C) and CAMKII (calcium calmodulin mediated kinase II) and the phosphatase calcineurin.

Related pathways
* Ubiquitin mediated proteolysis; TGF-beta signaling pathway
